# Oxidative phosphorylation - Tessaracoccus sp. T2.5-30
KEGG pathway tez00190
Organism: Tessaracoccus sp. T2.5-30 (Prokaryotes > Bacteria > Actinomycetota > Tessaracoccus)
The steps and any description are KEGG's general ones. This genome's genes are matched to them by orthology.
Class: Metabolism > Energy metabolism

Reactions
  Succinate + Quinone => Fumarate + Hydroquinone. Quinone + Succinate <=> Hydroquinone + Fumarate (R02164, EC 1.3.5.1). Catalysed by succinate dehydrogenase flavoprotein subunit: sdhA (BKM78_03160); succinate dehydrogenase iron-sulfur subunit: BKM78_03155; succinate dehydrogenase cytochrome b subunit: BKM78_03165.
  Ubiquinone + NADH + H+ => Ubiquinol + NAD+. Ubiquinone + NADH + H+ + 4 H+ <=> Ubiquinol + NAD+ + 4 H+ (R11945, EC 7.1.1.2). Catalysed by NADH-quinone oxidoreductase subunit A: BKM78_11775; NADH-quinone oxidoreductase subunit B: BKM78_11780, BKM78_11865; NADH-quinone oxidoreductase subunit C: BKM78_11785, BKM78_11870; NADH-quinone oxidoreductase subunit D: BKM78_10850, BKM78_11790; NADH-quinone oxidoreductase subunit E: BKM78_11795; NADH-quinone oxidoreductase subunit F: BKM78_11800; NADH-quinone oxidoreductase subunit G: BKM78_11805; NADH-quinone oxidoreductase subunit H: BKM78_11810; NADH-quinone oxidoreductase subunit I: BKM78_11815, BKM78_11875; NADH-quinone oxidoreductase subunit J: BKM78_11820; NADH-quinone oxidoreductase subunit K: BKM78_11825; NADH-quinone oxidoreductase subunit L: BKM78_11830; NADH-quinone oxidoreductase subunit M: BKM78_11835; NADH-quinone oxidoreductase subunit N: BKM78_11840.

Other genes on the map
  BKM78_01335: ATP synthase F1 subunit epsilon [K02114]
  BKM78_01340: F0F1 ATP synthase subunit beta [K02112; EC 7.1.2.2, 7.2.2.1]
  BKM78_01345: F0F1 ATP synthase subunit gamma [K02115]
  BKM78_01350: F0F1 ATP synthase subunit alpha [K02111; EC 7.1.2.2, 7.2.2.1]
  BKM78_01355: F0F1 ATP synthase subunit delta [K02113]
  BKM78_01360: F0F1 ATP synthase subunit [K02109]
  BKM78_01365: F0F1 ATP synthase subunit [K02110]
  BKM78_01370: ATP synthase F0 subunit [K02108]
  BKM78_06155: FAD-dependent oxidoreductase [K03885; EC 1.6.5.9]
  BKM78_09075: cytochrome d ubiquinol oxidase subunit II [K00426; EC 7.1.1.7]
  BKM78_09080: cytochrome ubiquinol oxidase subunit I [K00425; EC 7.1.1.7]
  BKM78_10790: inorganic pyrophosphatase [K01507; EC 3.6.1.1]
  BKM78_12645: cytochrome c oxidase subunit II [K02275; EC 7.1.1.9]
  BKM78_12650: cytochrome c oxidase subunit I [K02274; EC 7.1.1.9]
  BKM78_12655: cytochrome [K27109; EC 7.1.1.9]
  BKM78_12680: ubiquinol-cytochrome [K03890; EC 7.1.1.8]
  BKM78_12685: cystathionine beta-lyase [K03889; EC 7.1.1.8]
  BKM78_12690: cytochrome [K02276; EC 7.1.1.9]
  BKM78_13225: protoheme IX farnesyltransferase [K02257; EC 2.5.1.141]
  BKM78_13255: heme [K02259; EC 1.17.99.9]

Compounds on the reference map, across all species
H2O; ATP; NAD+; NADH; Oxygen; ADP; Orthophosphate; Diphosphate; Succinate; H+; Fumarate; Triphosphate

Modules complete in this genome
  NADH:quinone oxidoreductase, prokaryotes (M00144)
  Cytochrome c oxidase, prokaryotes (M00155)
  F-type ATPase, prokaryotes and chloroplasts (M00157)
